Menaquinone biosynthesis in Gordonia aichiensis NBRC 108223

Class: Quinol/quinone metabolism. Proteins placed by automatic annotation (unreviewed entries).

Sub-pathway: menaquinol from 1,4-dihydroxy-2-naphthoate
Step 1 of 2: 1,4-dihydroxy-2-naphthoate polyprenyltransferase (EC 2.5.1.74). Genes: menA (GOACH_03_00350, L7KDT5)
  an all-trans-polyprenyl diphosphate + 1,4-dihydroxy-2-naphthoate + H(+) = a 2-demethylmenaquinol + CO2 + diphosphate [RHEA:26478]
Step 2 of 2: demethylmenaquinone methyltransferase (EC 2.1.1.163). Genes: menG (GOACH_03_00850, L7KEN9)
  a 2-demethylmenaquinol + S-adenosyl-L-methionine = a menaquinol + S-adenosyl-L-homocysteine + H(+) [RHEA:42640]

Not placed at a step:
Member: o-succinylbenzoate synthase (EC 4.2.1.113). Genes: menC (GOACH_03_02370, L7KF13)
  (1R,6R)-6-hydroxy-2-succinyl-cyclohexa-2,4-diene-1-carboxylate = 2-succinylbenzoate + H2O [RHEA:10196]
Member: 2-succinyl-5-enolpyruvyl-6-hydroxy-3-cyclohexene-1-carboxylic-acid synthase (EC 2.2.1.9). Genes: menD (GOACH_03_00820, L7KF08)
  isochorismate + 2-oxoglutarate + H(+) = 5-enolpyruvoyl-6-hydroxy-2-succinyl-cyclohex-3-ene-1-carboxylate + CO2 [RHEA:25593]
Member: 1,4-dihydroxy-2-naphthoyl-CoA synthase (EC 4.1.3.36). Genes: menB (GOACH_03_00760, L7KDW8), menB (GOACH_07_00480, L7KJH7), menB (GOACH_10_01130, L7KJU4), menB (GOACH_10_01230, L7KJV3)
  2-succinylbenzoyl-CoA + H(+) = 1,4-dihydroxy-2-naphthoyl-CoA + H2O [RHEA:26562]
